lipid-dependent phytate biosynthesis I (via Ins(1,4,5)P3)

Organism: Zea mays CML103
Source: MaizeGDB_E2P2_CML103 E2P2 pathway table (computationally predicted pathway/genome database)

Identifier: PWY-4541
Synonyms: lipid-dependent phytic acid biosynthesis I (via Ins(1,4,5)P3); lipid-dependent InsP6 biosynthesis I (via Ins(1,4,5)P3)
Pathway class: Cyclitol Degradation; Cyclitols Biosynthesis
Linked pathways: D-myo-inositol 1,3,4,5,6-pentakisphosphate -> lipid-dependent phytate biosynthesis II (via Ins(1,3,4)P3); D-myo-inositol (1,4,5)-trisphosphate -> phospholipases

Summary (from the reference record of this pathway):
General Information: Phytate (phytic acid) is the most abundant myo-inositol phosphate (hexakisphosphate) in plant cells. Phytate serves as a storage form of myo-inositol, phosphate and mineral nutrients for utilization during seed germination and seedling growth. It is deposited within single-membrane storage organelles referred to as protein bodies and is usually present as mixed complexes with minerals (K+, Mg2+, Ca2+, Fe2+, Zn2+) known as phytin [PMID 11590064, 8744268]. Up to 80% of the total seed phosphorus is stored in phytin [PMID 15700415]. Although phytate is found in large quantities in seeds, it is also present in other plant tissues and organs such as pollen, roots, tuber and turions (for review see [PMID 14568069]). The potential of phytate to form very stable complexes with mineral and proteins confers upon this molecule its notorious antinutritional properties. Humans and monogastric animals lack the hydrolytic phytases in their digestive tract. Therefore, the high concentrations of phytate in food grains and its ability to chelate mineral cations compromise mineral absorption. Undigested phytate in animal waste also contributes to eutrophication and environmental phosphorus pollution [PMID 11590064, 11906835]. Currently, little is known of the biosynthesis of phytate. There appears to be several routes of synthesis: a lipid-dependent route which uses Ins(1,4,5)P3 produced from phosphatidylinositol 4,5-biphosphate hydrolysis by phospholipase C (see phospholipases), and a lipid-independent route relying on the phosphorylation of myo-inositol or Ins(3)P. This Pathway in Plants: In this pathway, phytate is obtained from the successive phosphorylation of Ins(1,4,5)P3. This latter compound is released from PtdIns(4,5)P2 (phosphatidylinositol 4,5-biphosphate) by the action of a specific phospholipase C. The following phosphorylation steps are catalyzed by two enzymes: an Ins(1,4,5)P3 3-/5-/6-kinase, which in Arabidopsis thaliana is encoded by two genes, AtIPK2α andAtIPK2β; and an inositol polyphosphate 2-kinase, encoded by the Arabidopsis AtIPK1 gene. All of these proteins can catalyze the conversion of several inositol phosphates.

Reactions in order:
1. D-myo-inositol (1,4,5)-trisphosphate + ATP => H+ + D-myo-inositol (1,4,5,6)-tetrakisphosphate + ADP (EC 2.7.1.151; 2.7.1.151-RXN)
   no enzyme is linked to this step in the database
2. D-myo-inositol (1,4,5,6)-tetrakisphosphate + ATP => H+ + D-myo-inositol 1,3,4,5,6-pentakisphosphate + ADP (EC 2.7.1.151; RXN-7162)
   enzyme: inositol-polyphosphate multikinase, encoded by Zm00021ab076730, Zm00021ab166780, Zm00021ab219780, Zm00021ab245840, Zm00021ab288280, Zm00021ab342990, Zm00021ab391580
3. ATP + D-myo-inositol 1,3,4,5,6-pentakisphosphate => ADP + phytate + H+ (EC 2.7.1.158; RXN-7163)
   enzyme: inositol-pentakisphosphate 2-kinase, encoded by Zm00021ab067770, Zm00021ab440650
4. D-myo-inositol (1,4,5,6)-tetrakisphosphate + ATP => H+ + D-myo-inositol (1,2,4,5,6)-pentakisphosphate + ADP (EC 2.7.1; RXN-7182)
   no enzyme is linked to this step in the database
   follows step 1

Genes (9): Zm00021ab076730, Zm00021ab166780, Zm00021ab219780, Zm00021ab245840, Zm00021ab288280, Zm00021ab342990, Zm00021ab391580, Zm00021ab067770, Zm00021ab440650
